Organism: Pedobacter psychrophilus. Proteins placed by automatic annotation (unreviewed entries).

Sub-pathway: 2-hydroxy-3-oxobutyl phosphate from D-ribulose 5-phosphate
Step 1 of 1: 3,4-dihydroxy-2-butanone-4-phosphate synthase (EC 4.1.99.12); GTP cyclohydrolase II (EC 3.5.4.25). Genes: ribBA (A5893_14520, A0A179DCX6)
  D-ribulose 5-phosphate = (2S)-2-hydroxy-3-oxobutyl phosphate + formate + H(+) [RHEA:18457]
  GTP + 4 H2O = 2,5-diamino-6-hydroxy-4-(5-phosphoribosylamino)-pyrimidine + formate + 2 phosphate + 3 H(+) [RHEA:23704]

Sub-pathway: 5-amino-6-(D-ribitylamino)uracil from GTP
Step 2 of 4: diaminohydroxyphosphoribosylaminopyrimidine deaminase (EC 3.5.4.26); 5-amino-6-(5-phosphoribosylamino)uracil reductase (EC 1.1.1.193). Genes: A5893_08375 (A0A179DFX7)
  2,5-diamino-6-hydroxy-4-(5-phosphoribosylamino)-pyrimidine + H2O + H(+) = 5-amino-6-(5-phospho-D-ribosylamino)uracil + NH4(+) [RHEA:21868]
  5-amino-6-(5-phospho-D-ribitylamino)uracil + NADP(+) = 5-amino-6-(5-phospho-D-ribosylamino)uracil + NADPH + H(+) [RHEA:17845]

Sub-pathway: riboflavin from 2-hydroxy-3-oxobutyl phosphate and 5-amino-6-(D-ribitylamino)uracil
Step 1 of 2: 6,7-dimethyl-8-ribityllumazine synthase (EC 2.5.1.78). Genes: ribH (A5893_14230, A0A179DCZ3)
  (2S)-2-hydroxy-3-oxobutyl phosphate + 5-amino-6-(D-ribitylamino)uracil = 6,7-dimethyl-8-(1-D-ribityl)lumazine + phosphate + 2 H2O + H(+) [RHEA:26152]

Pathway: riboflavin biosynthesis (cofactor biosynthesis) in Pedobacter psychrophilus.
